Lipoprotein biosynthesis (N-acyl transfer) in Escherichia coli 55989

Class: Protein modification. Proteins placed by automatic annotation (unreviewed entries).

Member: apolipoprotein N-acyltransferase (EC 2.3.1.269). Genes: lnt (EC55989_0652, B7L9K4)
  N-terminal S-1,2-diacyl-sn-glyceryl-L-cysteinyl-[lipoprotein] + a glycerophospholipid = N-acyl-S-1,2-diacyl-sn-glyceryl-L-cysteinyl-[lipoprotein] + a 2-acyl-sn-glycero-3-phospholipid + H(+) [RHEA:48228]
